Siroheme biosynthesis in Halorarum halophilum

Class: Porphyrin-containing compound metabolism. Proteins placed by automatic annotation (unreviewed entries).

Sub-pathway: sirohydrochlorin from precorrin-2
Step 1 of 1: precorrin-2 dehydrogenase (EC 1.3.1.76). Genes: HUG10_09265 (A0A7D5GFG5)
  precorrin-2 + NAD(+) = sirohydrochlorin + NADH + 2 H(+) [RHEA:15613]
